# Solute transport > primary active transport > P-type ATPase superfamily > P4 family

Organism: Triticum dicoccoides
Source: MapMan bin assignment (PLAZA 5.0)

Solute transport > primary active transport > P-type ATPase superfamily > P4 family > phospholipid flippase complex (33):
TRIDC5AG055620 TRIDC4AG018080 LOC119285571 TRIDC5BG059600 LOC119329833 TRIDC2BG043080 TRIDC7AG067150 LOC119324272 LOC119296282 TRIDC5AG072940 LOC119303440 LOC119275867 TRIDC5AG026510 TRIDC1BG058850 TRIDC1BG024970 TRIDC5BG079630 TRIDC3AG026390 TRIDC2AG026310 LOC119285611 TRIDC6AG021810 TRIDC7BG043410 LOC119292072 TRIDC7BG061010 LOC119304158 TRIDC1BG000420
TRIDC2BG030750 LOC119296229 LOC119354896 LOC119312093 TRIDC6BG027500 LOC119337569 TRIDC7AG050410 TRIDC1AG019250

Identifier: 24.1.2.4
Parent bin: Solute transport > primary active transport > P-type ATPase superfamily
Child terms with annotated genes: Solute transport > primary active transport > P-type ATPase superfamily > P4 family > phospholipid flippase complex (33)
